Organism: Aliikangiella coralliicola. Proteins placed by automatic annotation (unreviewed entries).

Other members. Genes: lspA (FLL46_15905, A0A545UAB4)

Pathway: lipoprotein biosynthesis (signal peptide cleavage) (protein modification) in Aliikangiella coralliicola.
